Organism: Actinidia chinensis
Source: MapMan bin assignment (PLAZA 5.0)

Subgroup 1 (1):
Actinidia22421

Subgroup 2 (1):
Actinidia07011

Subgroup 3 (1):
Actinidia07685

MapMan bin: Amino acid metabolism > degradation > arginine > urease accessory protein activities
Identifier: 4.2.1.3
Parent bin: Amino acid metabolism > degradation > arginine
Child terms with annotated genes: Amino acid metabolism > degradation > arginine > urease accessory protein activities > urease accessory protein (ureD) (1); Amino acid metabolism > degradation > arginine > urease accessory protein activities > urease accessory protein (ureF) (1); Amino acid metabolism > degradation > arginine > urease accessory protein activities > urease accessory protein (ureG) (1)
